Organism: Marilutibacter aestuarii. Proteins placed by automatic annotation (unreviewed entries).

Sub-pathway: 5-aminolevulinate from L-glutamyl-tRNA(Glu)
Step 1 of 2: glutamyl-tRNA reductase (EC 1.2.1.70). Genes: hemA (FKV25_11075, A0A508AAX0)
  (S)-4-amino-5-oxopentanoate + tRNA(Glu) + NADP(+) = L-glutamyl-tRNA(Glu) + NADPH + H(+) [RHEA:12344]
Step 2 of 2: glutamate-1-semialdehyde 2,1-aminomutase (EC 5.4.3.8). Genes: hemL (FKV25_00365, A0A508APU7)
  (S)-4-amino-5-oxopentanoate = 5-aminolevulinate [RHEA:14265]

Sub-pathway: coproporphyrinogen-III from 5-aminolevulinate
Step 1 of 4: porphobilinogen synthase (EC 4.2.1.24). Genes: hemB (FKV25_01610, A0A508AW76)
  2 5-aminolevulinate = porphobilinogen + 2 H2O + H(+) [RHEA:24064]
Step 2 of 4: hydroxymethylbilane synthase (EC 2.5.1.61). Genes: hemC (FKV25_01250, A0A508AN43)
  4 porphobilinogen + H2O = hydroxymethylbilane + 4 NH4(+) [RHEA:13185]
Step 3 of 4: uroporphyrinogen-III synthase (EC 4.2.1.75). Genes: FKV25_08000 (A0A508A667)
  hydroxymethylbilane = uroporphyrinogen III + H2O [RHEA:18965]
Step 4 of 4: uroporphyrinogen decarboxylase (EC 4.1.1.37). Genes: hemE (FKV25_04650, A0A508AMI1)
  uroporphyrinogen III + 4 H(+) = coproporphyrinogen III + 4 CO2 [RHEA:19865]

Sub-pathway: protoporphyrinogen-IX from coproporphyrinogen-III (O2 route)
Step 1 of 1: coproporphyrinogen oxidase (EC 1.3.3.3). Genes: hemF (FKV25_08030, A0A508AEI1)
  coproporphyrinogen III + O2 + 2 H(+) = protoporphyrinogen IX + 2 CO2 + 2 H2O [RHEA:18257]

Sub-pathway: protoporphyrin-IX from protoporphyrinogen-IX
Step 1 of 1. Genes: FKV25_08820 (A0A508A6Z9)
  protoporphyrinogen IX + 3 A = protoporphyrin IX + 3 AH2 [RHEA:62000]

Pathway: protoporphyrin-IX biosynthesis (porphyrin-containing compound metabolism) in Marilutibacter aestuarii.
